Organism: Candidatus Syntropharchaeum butanivorans. Proteins placed by automatic annotation (unreviewed entries).

Member: 3-hexulose-6-phosphate synthase (EC 4.1.2.43); 5,6,7,8-tetrahydromethanopterin hydro-lyase (EC 4.2.1.147). Genes: fae-hps (SBU_000832, A0A1F2P4W7)
  D-ribulose 5-phosphate + formaldehyde = D-arabino-hex-3-ulose 6-phosphate [RHEA:25201]
  5,6,7,8-tetrahydromethanopterin + formaldehyde = 5,10-methylenetetrahydromethanopterin + H2O [RHEA:24678]

Pathway: D-ribose 5-phosphate biosynthesis (carbohydrate biosynthesis) in Candidatus Syntropharchaeum butanivorans.
